Lipid metabolism > fatty acid biosynthesis > acetyl-CoA generation > plastidial pyruvate dehydrogenase complex > dihydrolipoamide dehydrogenase component E3
Setaria viridis, MapMan bin assignment (PLAZA 5.0)

Identifier: 5.1.2.2.3
Parent bin: Lipid metabolism > fatty acid biosynthesis > acetyl-CoA generation > plastidial pyruvate dehydrogenase complex

Genes assigned to this bin (2):
- LOC117864357 (dihydrolipoyl dehydrogenase 1, chloroplastic)
- LOC117858853 (dihydrolipoyl dehydrogenase 1, chloroplastic)
